Organism: Rattus norvegicus (translated from human by orthology)
Evidence: text mining, prediction, high-throughput screens or automatic expansion of pathway diagrams; not curated as such by hand

Text-mined or predicted regulation:
A0A8I6A803 induces transcription of [this gene product] [ExTRI; PMID 24158497]
Epas1 induces transcription of [this gene product] [ExTRI; PMID 20185829]
Transcription factors without a cited paper, each regulates transcription of [this gene product]: A0A8I5ZMQ8 [HOCOMOCO, PAZAR, ReMap, DoRothEA confidence B]; A0A8I6ADX8, A0A8I6AMA1, A0A8I6APA0, A6HB98, A6HC66, A6IHA5, A6ILF7, A6IUK8, A6KCI3, Arnt, Atf7, B0BMU5, Clock, Crem, E2f6, Eomes, F7EYG9, Foxk2, Foxo1, Gata1, Hmbox1, Ikzf1, Irf9, Lef1, Mafg, Max, Ncoa3, Neurod1, Nfe2, Nfe2l2, Nr2f2, Pgr, Pknox1, Q6MG87, Runx2, Setdb1, Smad1, Smad4, Sox6, Tead4, Terf1, Zeb2, Znf143, Znf24 [ReMap, DoRothEA confidence D]; Egr1, Esr1, Fos, Foxa1, Gata3, Hnf4a, Prdm14, Runx1, Tal1, Tp53 [PAZAR, DoRothEA confidence D]; Foxp1, Zfp263 [PAZAR, ReMap, DoRothEA confidence B]; Meis2, Mitf, Nr2f1, Twist1 [ARACNe-GTEx, ReMap, DoRothEA confidence C]; Tfap2c [ARACNe-GTEx, PAZAR, DoRothEA confidence D]

Target: A6J6R2
Identifier: A6J6R2